A KEGG organism pathway
Organism: Burkholderia ubonensis (Prokaryotes > Bacteria > Betaproteobacteria > Burkholderia)
Projected from a reference pathway through KEGG orthologs, so not all of it need apply to this organism.

[Genes]
- BW23_3683: outer membrane efflux family protein [K12340]
- BW23_5521: outer membrane efflux family protein [K12340]
- BW23_60: outer membrane efflux family protein [K12340]
- BW23_6036: type I secretion outer membrane, TolC family protein [K12340]
- BW23_6069: outer membrane efflux family protein [K12340]
- BW23_3684: type I secretion membrane fusion, HlyD family protein [K11003]
- BW23_5743: hlyD secretion family protein [K11003]
- BW23_61: type I secretion membrane fusion, HlyD family protein [K11003]
- BW23_3685: type I secretion system ATPase family protein [K11004]
- BW23_5745: ABC transporter family protein [K11004]
- apxIB (BW23_62): toxin RTX-I translocation ATP-binding protein [K11004]
- BW23_3540: type III secretion outer membrane pore, YscC/HrcC family [K03219]
- BW23_3551: bacterial type II/III secretion system short domain protein [K03219]
- BW23_5634: type III secretion outer membrane pore, YscC/HrcC family [K03219]
- BW23_3572: type III secretion apparatus lipoprotein, YscJ/HrcJ family [K03222]
- BW23_5630: type III secretion apparatus lipoprotein, YscJ/HrcJ family [K03222]
- epaP (BW23_3565): type III secretion apparatus protein, YscR/HrcR family [K03226]
- epaP (BW23_5620): type III secretion apparatus protein, YscR/HrcR family [K03226]
- BW23_3564: type III secretion, HrpO family protein [K03227]
- BW23_5635: type III secretion, HrpO family protein [K03227]
- epaR (BW23_3577): type III secretion apparatus protein SpaR/YscT/HrcT [K03228]
- epaR (BW23_5624): type III secretion apparatus protein SpaR/YscT/HrcT [K03228]
- BW23_3569: type III secretion, YscU/HrpY family protein [K03229]
- BW23_5623: flhB HrpN YscU SpaS family protein [K03229]
- BW23_3568: type III secretion, HrcV family protein [K03230]
- BW23_5636: type III secretion, HrcV family protein [K03230]
- BW23_3575: type III secretion apparatus H+-transporting two-sector ATPase [K03224; EC 7.4.2.8]
- BW23_5627: type III secretion apparatus H+-transporting two-sector ATPase [K03224; EC 7.4.2.8]
- epaO (BW23_3566): type III secretion apparatus protein, YscQ/HrcQ family [K03225]
- epaO (BW23_5619): type III secretion apparatus protein, YscQ/HrcQ family [K03225]
- BW23_3574: type III secretion apparatus protein, HrpE/YscL family [K03223]
- BW23_5628: type III secretion apparatus protein, HrpE/YscL family [K03223]
- gspD (BW23_1646): type II secretion system protein [K02453]
- BW23_2713: bacterial type II and III secretion system family protein [K02453]
- BW23_1649: putative general secretion pathway protein [K02452]

The pathway described above: Bacterial secretion system - Burkholderia ubonensis
KEGG pathway bub03070
Class: Environmental Information Processing > Membrane transport
